Organism: Ailuropoda melanoleuca. Proteins placed by automatic annotation (unreviewed entries).

Sub-pathway: L-citrulline from L-ornithine and carbamoyl phosphate
Step 1 of 1: ornithine carbamoyltransferase (EC 2.1.3.3). Genes: OTC (G1LKR6)
  carbamoyl phosphate + L-ornithine = L-citrulline + phosphate + H(+) [RHEA:19513]

Sub-pathway: (N(omega)-L-arginino)succinate from L-aspartate and L-citrulline
Step 1 of 1: argininosuccinate synthase (EC 6.3.4.5). Genes: ASS1 (G1MCK8)
  L-citrulline + L-aspartate + ATP = 2-(N(omega)-L-arginino)succinate + AMP + diphosphate + H(+) [RHEA:10932]

Sub-pathway: L-arginine and fumarate from (N(omega)-L-arginino)succinate
Step 1 of 1: argininosuccinate lyase (EC 4.3.2.1). Genes: ASL (G1MC23), ENSAMEG00000023490.1 (A0A7N5JM34), ENSAMEG00000028470.1 (A0A7N5K994)
  2-(N(omega)-L-arginino)succinate = fumarate + L-arginine [RHEA:24020]

Sub-pathway: L-ornithine and urea from L-arginine
Step 1 of 1: arginase (EC 3.5.3.1). Genes: ARG2 (D2HRG3), ENSAMEG00000010227.2 (G1LUN3)
  L-arginine + H2O = urea + L-ornithine [RHEA:20569]

Pathway: urea cycle (nitrogen metabolism) in Ailuropoda melanoleuca.
